Propanoate degradation in Methyloprofundus sedimenti

Class: Organic acid metabolism. Proteins placed by automatic annotation (unreviewed entries).

Member: aconitate hydratase (EC 4.2.1.3); 2-methylisocitrate dehydratase (EC 4.2.1.99). Genes: AU255_10945 (A0A1V8M9W3)
  citrate = D-threo-isocitrate [RHEA:10336]
  (2S,3R)-3-hydroxybutane-1,2,3-tricarboxylate = 2-methyl-cis-aconitate + H2O [RHEA:17941]
